Organism: Candidatus Nanohalobium constans, genome GCF_009617975.1 (Other_Archaea); 1 of 3 orthologous groups of one pathway present.

- LplA, Lipoate-protein ligase A (COG0095; EC 6.3.1.20): LC1Nh_RS05225 (WP_153550648.1, 249 aa)
Not found in this genome: LipA (COG0320), LipB (COG0321)

Pathway or system: Lipoate biosynthesis.
